A KEGG organism pathway
Organism: Imperialibacter sp. tig00000051 (Prokaryotes > Bacteria > Bacteroidota > Imperialibacter)
Genes are placed on KEGG's reference pathway by orthology. The organism may not use every step.
Only part of this genome's gene assignments is listed here.

[Reactions]
  3-Dehydro-L-gulonate <=> (4R,5S)-4,5,6-Trihydroxy-2,3-dioxohexanoate. 3-Dehydro-L-gulonate + NAD+ <=> (4R,5S)-4,5,6-Trihydroxy-2,3-dioxohexanoate + NADH + H+ (R02637, EC 1.1.1.130). Catalysed by 3-dehydro-L-gulonate 2-dehydrogenase: yiaK (ACMVP2_00655).
  3-Dehydro-L-gulonate <=> (4R,5S)-4,5,6-Trihydroxy-2,3-dioxohexanoate. 3-Dehydro-L-gulonate + NADP+ <=> (4R,5S)-4,5,6-Trihydroxy-2,3-dioxohexanoate + NADPH + H+ (R02639, EC 1.1.1.130). Catalysed by 3-dehydro-L-gulonate 2-dehydrogenase: yiaK.

This pathway is Ascorbate and aldarate metabolism - Imperialibacter sp. tig00000051.
KEGG pathway imp00053
Class: Metabolism > Carbohydrate metabolism
